A KEGG organism pathway
Organism: Dyadobacter endophyticus (Prokaryotes > Bacteria > Bacteroidota > Dyadobacter)
Genes are placed on KEGG's reference pathway by orthology. The organism may not use every step.
Only part of this genome's gene assignments is listed here.

## Reactions
- 5-Oxoproline => L-Glutamate. ATP + 5-Oxoproline + 2 H2O <=> ADP + Orthophosphate + L-Glutamate (R00251, EC 3.5.2.9). Catalysed by 5-oxoprolinase (ATP-hydrolysing): ACN9ML_24595.
- NADP+ => NADPH. Isocitrate + NADP+ <=> 2-Oxoglutarate + CO2 + NADPH + H+ (R00267, EC 1.1.1.42). Catalysed by isocitrate dehydrogenase: ACN9ML_21630.
- NADP+ => NADPH. 6-Phospho-D-gluconate + NADP+ <=> D-Ribulose 5-phosphate + CO2 + NADPH + H+ (R01528, EC 1.1.1.44). Catalysed by 6-phosphogluconate dehydrogenase: gndA (ACN9ML_28980).
- NADP+ => NADPH. beta-D-Glucose 6-phosphate + NADP+ <=> D-Glucono-1,5-lactone 6-phosphate + NADPH + H+ (R02736, EC 1.1.1.363, 1.1.1.49). Catalysed by glucose-6-phosphate 1-dehydrogenase: zwf (ACN9ML_28985).

Name of this pathway: Glutathione metabolism - Dyadobacter endophyticus
KEGG pathway dend00480
Class: Metabolism > Metabolism of other amino acids
